D-alanine biosynthesis in Pseudobacter ginsenosidimutans

Class: Amino-acid biosynthesis. Proteins placed by automatic annotation (unreviewed entries).

Sub-pathway: D-alanine from L-alanine
Step 1 of 1: alanine racemase (EC 5.1.1.1). Genes: EV199_4315 (A0A4Q7MU36)
  L-alanine = D-alanine [RHEA:20249]
